Nutrient uptake > metal homeostasis > copper > regulation
Anthoceros agrestis, MapMan bin assignment (PLAZA 5.0)

Identifier: 25.4.3.1
Parent bin: Nutrient uptake > metal homeostasis > copper
Child terms with annotated genes: Nutrient uptake > metal homeostasis > copper > regulation > copper homeostasis co-regulator (KIN17) (1)

Nutrient uptake > metal homeostasis > copper > regulation > copper homeostasis co-regulator (KIN17) (1):
AagrBONN_evm.TU.Sc2ySwM_368.2590
